A KEGG organism pathway
Organism: Moraxella nasovis (Prokaryotes > Bacteria > other Gammaproteobacteria > Moraxella)
The steps and any description are KEGG's general ones. This genome's genes are matched to them by orthology.

Reaction sequence 1 (genes listed for only part of it):
(1) CO2 + D-Ribulose 1,5-bisphosphate => 3-Phospho-D-glycerate. Reaction R00024. No gene is listed for this step.
(2) 3-Phospho-D-glycerate => 3-Phospho-D-glyceroyl phosphate. ATP + 3-Phospho-D-glycerate <=> ADP + 3-Phospho-D-glyceroyl phosphate (R01512, EC 2.7.2.3). Catalysed by phosphoglycerate kinase: LU293_09635.
(3) 3-Phospho-D-glyceroyl phosphate => D-Glyceraldehyde 3-phosphate. D-Glyceraldehyde 3-phosphate + Orthophosphate + NAD+ <=> 3-Phospho-D-glyceroyl phosphate + NADH + H+ (R01061, EC 1.2.1.12). Catalysed by glyceraldehyde 3-phosphate dehydrogenase (phosphorylating): LU293_07180, LU293_08435.
(4) D-Glyceraldehyde 3-phosphate <=> Glycerone phosphate (R01015, EC 5.3.1.1). Catalysed by triosephosphate isomerase (TIM): tpiA (LU293_05560).
(5) D-Glyceraldehyde 3-phosphate + Glycerone phosphate => D-Fructose 1,6-bisphosphate. D-Fructose 1,6-bisphosphate <=> Glycerone phosphate + D-Glyceraldehyde 3-phosphate (R01068, EC 4.1.2.13). Catalysed by fructose-bisphosphate aldolase, class II: fba (LU293_09645).
(6) D-Fructose 1,6-bisphosphate => D-Fructose 6-phosphate. D-Fructose 1,6-bisphosphate + H2O <=> D-Fructose 6-phosphate + Orthophosphate (R00762, EC 3.1.3.11). Catalysed by fructose-1,6-bisphosphatase I: LU293_06765.
(7) D-Fructose 6-phosphate + D-Glyceraldehyde 3-phosphate <=> D-Erythrose 4-phosphate + D-Xylulose 5-phosphate (R01067, EC 2.2.1.1). Catalysed by transketolase: tkt (LU293_07160).
(8) D-Erythrose 4-phosphate + Glycerone phosphate => Sedoheptulose 1,7-bisphosphate. Sedoheptulose 1,7-bisphosphate <=> Glycerone phosphate + D-Erythrose 4-phosphate (R01829, EC 4.1.2.13). Catalysed by fructose-bisphosphate aldolase, class II: fba.
(9) From the product of step 7: D-Erythrose 4-phosphate + D-Fructose 6-phosphate => Sedoheptulose 7-phosphate + D-Glyceraldehyde 3-phosphate. Sedoheptulose 7-phosphate + D-Glyceraldehyde 3-phosphate <=> D-Erythrose 4-phosphate + D-Fructose 6-phosphate (R08575, EC 2.2.1.2). Catalysed by transaldolase: LU293_05165.
(10) From the product of step 8: Sedoheptulose 1,7-bisphosphate => Sedoheptulose 7-phosphate. Reaction R01845. No gene is listed for this step.
(11) Sedoheptulose 7-phosphate + D-Glyceraldehyde 3-phosphate <=> D-Ribose 5-phosphate + D-Xylulose 5-phosphate (R01641, EC 2.2.1.1). Catalysed by transketolase: tkt.
(12) D-Ribose 5-phosphate <=> D-Ribulose 5-phosphate (R01056, EC 5.3.1.6). Catalysed by ribose 5-phosphate isomerase A: rpiA (LU293_08985).
(13) From the product of step 11: D-Xylulose 5-phosphate => D-Ribulose 5-phosphate. D-Ribulose 5-phosphate <=> D-Xylulose 5-phosphate (R01529, EC 5.1.3.1). Catalysed by ribulose-phosphate 3-epimerase: rpe (LU293_08770).
(14) D-Ribulose 5-phosphate => D-Ribulose 1,5-bisphosphate. Reaction R01523. No gene is listed for this step.

Further reactions:
- Oxaloacetate => (S)-Malate. (S)-Malate + NAD+ <=> Oxaloacetate + NADH + H+ (R00342, EC 1.1.1.37). Catalysed by malate dehydrogenase: LU293_02105.
- (S)-Malate <=> Pyruvate + CO2. (S)-Malate + NADP+ <=> Pyruvate + CO2 + NADPH + H+ (R00216, EC 1.1.1.40). Catalysed by malate dehydrogenase (oxaloacetate-decarboxylating)(NADP+): LU293_02245.

The pathway described above: Carbon fixation in photosynthetic organisms - Moraxella nasovis
KEGG pathway mns00710
Class: Metabolism > Energy metabolism
